A KEGG organism pathway
Organism: Paenarthrobacter ureafaciens (Prokaryotes > Bacteria > Actinomycetota > Paenarthrobacter)
Projected from a reference pathway through KEGG orthologs, so not all of it need apply to this organism.

Reactions
* D-Arginine => 5-Guanidino-2-oxopentanoate. D-Arginine + Acceptor + H2O <=> 5-Guanidino-2-oxopentanoate + Ammonia + Reduced acceptor (R11018, EC 1.4.99.6). Catalysed by D-arginine dehydrogenase: FV140_07185.
* D-Arginine => D-Ornithine. D-Arginine + H2O <=> D-Ornithine + Urea (R02458, EC 3.5.3.10). Catalysed by guanidinobutyrase / D-arginase: speB (FV140_05495).
* L-Alanine <=> D-Alanine (R00401, EC 5.1.1.1). Catalysed by alanine racemase: alr (FV140_06145), alr (FV140_15770).
* D-Alanine => D-Alanyl-D-alanine. ATP + 2 D-Alanine <=> ADP + Orthophosphate + D-Alanyl-D-alanine (R01150, EC 6.3.2.4). Catalysed by D-alanine-D-alanine ligase: FV140_13710.
* D-Glutamine => D-Glutamate. D-Glutamine + H2O <=> D-Glutamate + Ammonia (R01579, EC 3.5.1.2). Catalysed by glutaminase: FV140_16670; phosphoribosylformylglycinamidine synthase subunit PurQ / glutaminase: purQ (FV140_03075).
* D-Glutamate => UDP-N-acetylmuramoyl-L-alanyl-D-glutamate. ATP + UDP-N-acetylmuramoyl-L-alanine + D-Glutamate <=> ADP + Orthophosphate + UDP-N-acetylmuramoyl-L-alanyl-D-glutamate (R02783, EC 6.3.2.9). Catalysed by UDP-N-acetylmuramoylalanine--D-glutamate ligase: FV140_08445.
* L-Glutamate <=> D-Glutamate (R00260, EC 5.1.1.3). Catalysed by glutamate racemase: FV140_14100.
* LL-2,6-Diaminoheptanedioate <=> meso-2,6-Diaminoheptanedioate (R02735, EC 5.1.1.7). Catalysed by diaminopimelate epimerase: FV140_07815.
* meso-2,6-Diaminoheptanedioate => L-Lysine. meso-2,6-Diaminoheptanedioate <=> L-Lysine + CO2 (R00451, EC 4.1.1.20). Catalysed by diaminopimelate decarboxylase: lysA (FV140_14310).

The pathway described above: D-Amino acid metabolism - Paenarthrobacter ureafaciens
KEGG pathway pue00470
Class: Metabolism > Metabolism of other amino acids
